Spermidine biosynthesis in Shewanella sediminis HAW-EB3

Class: Amine and polyamine biosynthesis. Proteins placed by automatic annotation (unreviewed entries).

Sub-pathway: spermidine from putrescine
Step 1 of 1: spermidine synthase (EC 2.5.1.16). Genes: speE (Ssed_3836, A8G017)
  S-adenosyl 3-(methylsulfanyl)propylamine + putrescine = S-methyl-5'-thioadenosine + spermidine + H(+) [RHEA:12721]
